Protein modification > glycosylation > N-linked glycosylation > DPMS dolichol-phosphate-mannose synthase complex
Elaeis guineensis, MapMan bin assignment (PLAZA 5.0)

Identifier: 18.1.1.2
Parent bin: Protein modification > glycosylation > N-linked glycosylation
Child terms with annotated genes: Protein modification > glycosylation > N-linked glycosylation > DPMS dolichol-phosphate-mannose synthase complex > catalytic component DPMS1 (2); Protein modification > glycosylation > N-linked glycosylation > DPMS dolichol-phosphate-mannose synthase complex > membrane-anchor component DPMS3 (1)

Protein modification > glycosylation > N-linked glycosylation > DPMS dolichol-phosphate-mannose synthase complex > catalytic component DPMS1 (2):
p5.00_sc00073_p0032, p5.00_sc00256_p0011

Protein modification > glycosylation > N-linked glycosylation > DPMS dolichol-phosphate-mannose synthase complex > membrane-anchor component DPMS3 (1):
- p5.00_sc00002_p0031
